Porphyrin metabolism - Klebsiella pasteurii
KEGG pathway kpas00860
Organism: Klebsiella pasteurii (Prokaryotes > Bacteria > Enterobacteria > Klebsiella)
The steps and any description are KEGG's general ones. This genome's genes are matched to them by orthology.
Class: Metabolism > Metabolism of cofactors and vitamins

Porphyrins are a group of chemical compounds with the backbone ring structure consisting of four linked pyrrole units. Metal complexes of porphyrins, as well as those of corrinoids with the one-carbon shorter ring structure, play important biological roles. They include iron-containing heme, magnesium-containing chlorophyll, nickel-containing coenzyme F430 and cobalt-containing cobamide (such as vitamin B12 coenzyme) as shown in this map.

## Heme biosynthesis, plants and bacteria, glutamate => heme (module M00121, complete in this genome)
Step 1: L-Glutamate => L-Glutamyl-tRNA(Glu). tRNA(Glu) + L-Glutamate + ATP <=> L-Glutamyl-tRNA(Glu) + Diphosphate + AMP (R05578, EC 6.1.1.17). Catalysed by glutamyl-tRNA synthetase: gltX (LUW96_27430).
Step 2: L-Glutamyl-tRNA(Glu) => (S)-4-Amino-5-oxopentanoate. L-Glutamyl-tRNA(Glu) + NADPH + H+ <=> (S)-4-Amino-5-oxopentanoate + tRNA(Glu) + NADP+ (R04109, EC 1.2.1.70). Catalysed by glutamyl-tRNA reductase: hemA (LUW96_23860).
Step 3: (S)-4-Amino-5-oxopentanoate => 5-Aminolevulinate. 5-Aminolevulinate <=> (S)-4-Amino-5-oxopentanoate (R02272, EC 5.4.3.8). Catalysed by glutamate-1-semialdehyde 2,1-aminomutase: hemL (LUW96_11580).
Step 4: 5-Aminolevulinate => Porphobilinogen. 2 5-Aminolevulinate <=> Porphobilinogen + 2 H2O (R00036, EC 4.2.1.24). Catalysed by porphobilinogen synthase: hemB (LUW96_12565).
Step 5: Porphobilinogen => Hydroxymethylbilane. 4 Porphobilinogen + H2O <=> Hydroxymethylbilane + 4 Ammonia (R00084, EC 2.5.1.61). Catalysed by hydroxymethylbilane synthase: hemC (LUW96_07615).
Step 6: Hydroxymethylbilane => Uroporphyrinogen III. Hydroxymethylbilane <=> Uroporphyrinogen III + H2O (R03165, EC 4.2.1.75). Catalysed by uroporphyrinogen-III synthase: hemD (LUW96_07610).
Step 7: Uroporphyrinogen III => Coproporphyrinogen III. Uroporphyrinogen III <=> Coproporphyrinogen III + 4 CO2 (R03197, EC 4.1.1.37). Catalysed by uroporphyrinogen decarboxylase: hemE (LUW96_08040).
Step 8: Coproporphyrinogen III => Protoporphyrinogen IX. Coproporphyrinogen III + Oxygen <=> Protoporphyrinogen IX + 2 CO2 + 2 H2O (R03220, EC 1.3.3.3). Catalysed by coproporphyrinogen III oxidase: hemF (LUW96_27595). Alternatively: Coproporphyrinogen III + 2 S-Adenosyl-L-methionine <=> Protoporphyrinogen IX + 2 CO2 + 2 L-Methionine + 2 5'-Deoxyadenosine (R06895, EC 1.3.98.3). Catalysed by oxygen-independent coproporphyrinogen III oxidase: hemN (LUW96_06855).
Step 9: Protoporphyrinogen IX => Protoporphyrin. Protoporphyrinogen IX + 3 Quinone <=> Protoporphyrin + 3 Hydroquinone (R09489, EC 1.3.5.3). Catalysed by menaquinone-dependent protoporphyrinogen oxidase: hemG (LUW96_07865).
Step 10: Protoporphyrin => Heme. Protoporphyrin + Fe2+ <=> Heme + 2 H+ (R00310, EC 4.98.1.1). Catalysed by protoporphyrin/coproporphyrin ferrochelatase: hemH (LUW96_13385).

## Cobalamin biosynthesis, cobyrinate a,c-diamide => cobalamin (module M00122, complete in this genome)
Step 1: Cob(II)yrinate a,c diamide => Adenosyl cobyrinate a,c diamide. 2 ATP + 2 Cob(II)yrinate a,c diamide + [Reduced NADPH---hemoprotein reductase] <=> 2 Triphosphate + 2 Adenosyl cobyrinate a,c diamide + [Oxidized NADPH---hemoprotein reductase] (R12184, EC 2.5.1.17). Catalysed by cob(I)alamin adenosyltransferase: cobO (LUW96_15390), cobO (LUW96_18735).
Step 2: Adenosyl cobyrinate a,c diamide => Adenosyl cobyrinate hexaamide. Adenosyl cobyrinate a,c diamide + 4 L-Glutamine + 4 ATP + 4 H2O <=> Adenosyl cobyrinate hexaamide + 4 L-Glutamate + 4 Orthophosphate + 4 ADP (R05225, EC 6.3.5.10). Catalysed by adenosylcobyric acid synthase: LUW96_01445.
Step 3: Adenosyl cobyrinate hexaamide => Adenosyl cobinamide. ATP + Adenosyl cobyrinate hexaamide + (R)-1-Aminopropan-2-ol <=> ADP + Orthophosphate + Adenosyl cobinamide (R07302, EC 6.3.1.10). Catalysed by adenosylcobinamide-phosphate synthase: cbiB (LUW96_01520).
Step 4: Adenosyl cobinamide => Adenosyl cobinamide phosphate. Adenosyl cobinamide + ATP <=> Adenosyl cobinamide phosphate + ADP (R05221, EC 2.7.1.156). Catalysed by adenosylcobinamide kinase / adenosylcobinamide-phosphate guanylyltransferase: cobU (LUW96_01440). Alternatively: Adenosyl cobinamide + GTP <=> Adenosyl cobinamide phosphate + GDP (R06558, EC 2.7.1.156). Catalysed by adenosylcobinamide kinase / adenosylcobinamide-phosphate guanylyltransferase: cobU.
Alternative to steps 3-4: Adenosyl cobyrinate hexaamide => Adenosyl cobinamide phosphate. Adenosyl cobyrinate hexaamide + D-1-Aminopropan-2-ol O-phosphate + ATP <=> Adenosyl cobinamide phosphate + ADP + Orthophosphate (R06529, EC 6.3.1.10). Catalysed by adenosylcobinamide-phosphate synthase: cbiB.
Step 5: Adenosyl cobinamide phosphate => Adenosine-GDP-cobinamide. Adenosyl cobinamide phosphate + GTP <=> Adenosine-GDP-cobinamide + Diphosphate (R05222, EC 2.7.7.62). Catalysed by adenosylcobinamide kinase / adenosylcobinamide-phosphate guanylyltransferase: cobU.
Step 6: New starting compound: Dimethylbenzimidazole => N1-(5-Phospho-alpha-D-ribosyl)-5,6-dimethylbenzimidazole. Nicotinate D-ribonucleotide + Dimethylbenzimidazole <=> Nicotinate + N1-(5-Phospho-alpha-D-ribosyl)-5,6-dimethylbenzimidazole + H+ (R04148, EC 2.4.2.21). Catalysed by nicotinate-nucleotide--dimethylbenzimidazole phosphoribosyltransferase: cobT (LUW96_01435).
Step 7: N1-(5-Phospho-alpha-D-ribosyl)-5,6-dimethylbenzimidazole => alpha-Ribazole. N1-(5-Phospho-alpha-D-ribosyl)-5,6-dimethylbenzimidazole + H2O <=> alpha-Ribazole + Orthophosphate (R04594, EC 3.1.3.73). Catalysed by alpha-ribazole phosphatase: LUW96_14945.
Step 8: Adenosine-GDP-cobinamide + alpha-Ribazole => Cobamide coenzyme. Cobamide coenzyme + GMP <=> Adenosine-GDP-cobinamide + alpha-Ribazole (R05223, EC 2.7.8.26). Catalysed by adenosylcobinamide-GDP ribazoletransferase: cobS (LUW96_25410).

## Siroheme biosynthesis, glutamyl-tRNA => siroheme (module M00846, complete in this genome)
Step 1: L-Glutamyl-tRNA(Glu) => (S)-4-Amino-5-oxopentanoate. Reaction R04109 (hemA), as in step 2 of module M00121.
Step 2: (S)-4-Amino-5-oxopentanoate => 5-Aminolevulinate. Reaction R02272 (hemL), as in step 3 of module M00121.
Step 3: 5-Aminolevulinate => Porphobilinogen. Reaction R00036 (hemB), as in step 4 of module M00121.
Step 4: Porphobilinogen => Hydroxymethylbilane. Reaction R00084 (hemC), as in step 5 of module M00121.
Step 5: Hydroxymethylbilane => Uroporphyrinogen III. Reaction R03165 (hemD), as in step 6 of module M00121.
Step 6: Uroporphyrinogen III => Precorrin 2. 2 S-Adenosyl-L-methionine + Uroporphyrinogen III <=> 2 S-Adenosyl-L-homocysteine + Precorrin 2 (R03194, EC 2.1.1.107). Catalysed by uroporphyrin-III C-methyltransferase / precorrin-2 dehydrogenase / sirohydrochlorin ferrochelatase: cysG (LUW96_01175), cysG (LUW96_04565); uroporphyrin-III C-methyltransferase: hemX (LUW96_07605).
Step 7: Precorrin 2 => Sirohydrochlorin. Precorrin 2 + NAD+ <=> Sirohydrochlorin + NADH + H+ (R03947, EC 1.3.1.76). Catalysed by uroporphyrin-III C-methyltransferase / precorrin-2 dehydrogenase / sirohydrochlorin ferrochelatase: cysG.
Step 8: Sirohydrochlorin => Siroheme. Siroheme + 2 H+ <=> Fe2+ + Sirohydrochlorin (R02864, EC 4.99.1.4). Catalysed by uroporphyrin-III C-methyltransferase / precorrin-2 dehydrogenase / sirohydrochlorin ferrochelatase: cysG.

## Cobalamin biosynthesis, anaerobic, uroporphyrinogen III => sirohydrochlorin => cobyrinate a,c-diamide (module M00924, partly present)
Step 1: Uroporphyrinogen III => Precorrin 2. Reaction R03194 (cysG, hemX), as in step 6 of module M00846.
Step 2: Precorrin 2 => Sirohydrochlorin. Reaction R03947 (cysG), as in step 7 of module M00846.
Step 3: Sirohydrochlorin => Cobalt-sirohydrochlorin. Sirohydrochlorin + Cobalt ion <=> Cobalt-sirohydrochlorin + 2 H+ (R05807, EC 4.99.1.3). Catalysed by sirohydrochlorin cobaltochelatase: LUW96_01475.
Step 4: Cobalt-sirohydrochlorin => Cobalt-factor III. Cobalt-sirohydrochlorin + S-Adenosyl-L-methionine <=> Cobalt-factor III + S-Adenosyl-L-homocysteine (R05808, EC 2.1.1.151). Catalysed by precorrin-2/cobalt-factor-2 C20-methyltransferase: LUW96_01470.
Step 5: Cobalt-factor III => Cobalt-precorrin 4. S-Adenosyl-L-methionine + Cobalt-factor III + Reduced acceptor <=> S-Adenosyl-L-homocysteine + Cobalt-precorrin 4 + Acceptor (R11580, EC 2.1.1.272). Catalysed by precorrin-3B C17-methyltransferase / cobalt-factor III methyltransferase: LUW96_01485.
Step 6: Cobalt-precorrin 4 => Cobalt-precorrin 5A. Cobalt-precorrin 4 + S-Adenosyl-L-methionine <=> Cobalt-precorrin 5A + S-Adenosyl-L-homocysteine (R05810, EC 2.1.1.271). Catalysed by precorrin-4/cobalt-precorrin-4 C11-methyltransferase: LUW96_01495.
Step 7: Cobalt-precorrin 5A => Cobalt-precorrin 5B. Cobalt-precorrin 5A + H2O <=> Cobalt-precorrin 5B + Acetaldehyde (R07772, EC 3.7.1.12). Catalysed by cobalt-precorrin 5A hydrolase: cbiG (LUW96_01490).
Step 8: Cobalt-precorrin 5B => Cobalt-precorrin 6. Cobalt-precorrin 5B + S-Adenosyl-L-methionine <=> Cobalt-precorrin 6 + S-Adenosyl-L-homocysteine (R07773, EC 2.1.1.195). Catalysed by cobalt-precorrin-5B (C1)-methyltransferase: cbiD (LUW96_01510).
Step 9: Cobalt-precorrin 6 => Cobalt-dihydro-precorrin 6. Cobalt-precorrin 6 + NADH + H+ <=> Cobalt-dihydro-precorrin 6 + NAD+ (R05812, EC 1.3.1.106). Catalysed by precorrin-6A/cobalt-precorrin-6A reductase: LUW96_01480.
Step 10: Cobalt-dihydro-precorrin 6 => Cobalt-precorrin 7. Cobalt-dihydro-precorrin 6 + S-Adenosyl-L-methionine <=> Cobalt-precorrin 7 + S-Adenosyl-L-homocysteine + CO2 (R07774, EC 2.1.1.196). Catalysed by cobalt-precorrin-6B (C15)-methyltransferase: LUW96_01500.
Step 11: Cobalt-precorrin 7 => Cobalt-precorrin 8. Cobalt-precorrin 7 + S-Adenosyl-L-methionine <=> Cobalt-precorrin 8 + S-Adenosyl-L-homocysteine (R07775, EC 2.1.1.289). Catalysed by cobalt-precorrin-7 (C5)-methyltransferase: LUW96_01505.
Step 12: Cobalt-precorrin 8 <=> Cobyrinate (R05814, EC 5.4.99.60). Catalysed by precorrin-8X/cobalt-precorrin-8 methylmutase: LUW96_01515.
Step 13: Cobyrinate => Cob(II)yrinate a,c diamide. Cobyrinate + 2 L-Glutamine + 2 ATP + 2 H2O <=> Cob(II)yrinate a,c diamide + 2 L-Glutamate + 2 ADP + 2 Orthophosphate (R05815, EC 6.3.5.11). Catalysed by cobyrinic acid a,c-diamide synthase: LUW96_01525.

## Cobalamin biosynthesis, aerobic, uroporphyrinogen III => precorrin 2 => cobyrinate a,c-diamide (module M00925, partly present)
Step 1: Uroporphyrinogen III => Precorrin 2. Reaction R03194 (cysG, hemX), as in step 6 of module M00846.
Step 2: Precorrin 2 => Precorrin 3A. S-Adenosyl-L-methionine + Precorrin 2 <=> S-Adenosyl-L-homocysteine + Precorrin 3A + H+ (R03948, EC 2.1.1.130). Catalysed by precorrin-2/cobalt-factor-2 C20-methyltransferase: LUW96_01470.
Step 3: Precorrin 3A => Precorrin 3B. Reaction R05217. No gene is listed for this step.
Step 4: Precorrin 3B => Precorrin 4. S-Adenosyl-L-methionine + Precorrin 3B <=> S-Adenosyl-L-homocysteine + Precorrin 4 (R05180, EC 2.1.1.131). Catalysed by precorrin-3B C17-methyltransferase / cobalt-factor III methyltransferase: LUW96_01485.
Step 5: Precorrin 4 => Precorrin 5. S-Adenosyl-L-methionine + Precorrin 4 <=> S-Adenosyl-L-homocysteine + Precorrin 5 (R05181, EC 2.1.1.133). Catalysed by precorrin-4/cobalt-precorrin-4 C11-methyltransferase: LUW96_01495.
Step 6: Precorrin 5 => Precorrin 6X. Reaction R05219. No gene is listed for this step.
Step 7: Precorrin 6X => Precorrin 6Y. Precorrin 6Y + NADP+ <=> Precorrin 6X + NADPH + H+ (R05150, EC 1.3.1.54). Catalysed by precorrin-6A/cobalt-precorrin-6A reductase: LUW96_01480.
Step 8: Precorrin 6Y => Precorrin 8X. Reaction R05149. No gene is listed for this step.
Step 9: Precorrin 8X <=> Hydrogenobyrinate (R05177, EC 5.4.99.61). Catalysed by precorrin-8X/cobalt-precorrin-8 methylmutase: LUW96_01515.
Step 10: Hydrogenobyrinate => Hydrogenobyrinate a,c diamide. Hydrogenobyrinate + 2 L-Glutamine + 2 ATP + 2 H2O <=> Hydrogenobyrinate a,c diamide + 2 Orthophosphate + 2 L-Glutamate + 2 ADP (R05224, EC 6.3.5.9). Catalysed by cobyrinic acid a,c-diamide synthase: LUW96_01525.
Step 11: Hydrogenobyrinate a,c diamide => Cob(II)yrinate a,c diamide. Reaction R05227. No gene is listed for this step.

## Further reactions
Coproporphyrin III => Fe-coproporphyrin III. Fe-coproporphyrin III + 2 H+ <=> Coproporphyrin III + Fe2+ (R11329, EC 4.99.1.9). Catalysed by protoporphyrin/coproporphyrin ferrochelatase: hemH.
Cob(I)yrinate a,c diamide => Adenosyl cobyrinate a,c diamide. Cob(I)yrinate a,c diamide + ATP <=> Adenosyl cobyrinate a,c diamide + Triphosphate (R05220, EC 2.5.1.17). Catalysed by cob(I)alamin adenosyltransferase: cobO.
Uroporphyrinogen I => Coproporphyrinogen I. Uroporphyrinogen I <=> Coproporphyrinogen I + 4 CO2 (R04972, EC 4.1.1.37). Catalysed by uroporphyrinogen decarboxylase: hemE.
Fe2+ => Fe3+. Oxygen + 4 Fe2+ + 4 H+ <=> 4 Fe3+ + 2 H2O (R00078, EC 1.16.3.1). Catalysed by bacterioferritin: bfr (LUW96_04385).
Heme => Heme O. Heme + H2O + trans,trans-Farnesyl diphosphate <=> Heme O + Diphosphate (R07411, EC 2.5.1.141). Catalysed by heme o synthase: cyoE (LUW96_13035).
Cob(I)alamin => Cobamide coenzyme. ATP + Cob(I)alamin <=> Triphosphate + Cobamide coenzyme (R01492, EC 2.5.1.154, 2.5.1.17). Catalysed by ethanolamine utilization cobalamin adenosyltransferase: eutT (LUW96_27665); cob(I)alamin adenosyltransferase: cobO.
L-Threonine => L-Threonine O-3-phosphate. L-Threonine + ATP <=> L-Threonine O-3-phosphate + ADP (R06531, EC 2.7.1.177). Catalysed by L-threonine kinase: LUW96_01640.
L-Threonine O-3-phosphate => D-1-Aminopropan-2-ol O-phosphate. L-Threonine O-3-phosphate <=> D-1-Aminopropan-2-ol O-phosphate + CO2 (R06530, EC 4.1.1.81). Catalysed by threonine-phosphate decarboxylase: cobD (LUW96_01645).
Cobinamide => Adenosyl cobinamide. ATP + Cobinamide <=> Triphosphate + Adenosyl cobinamide (R07268, EC 2.5.1.17). Catalysed by cob(I)alamin adenosyltransferase: cobO.

## Modules complete in this genome
Heme biosynthesis, plants and bacteria, glutamate => heme (M00121)
Cobalamin biosynthesis, cobyrinate a,c-diamide => cobalamin (M00122)
Siroheme biosynthesis, glutamyl-tRNA => siroheme (M00846)
